# Eva1c
Organism: Mus musculus (translated from human by orthology)
Identifier: P58659
Protein name: Protein eva-1 homolog C

Regulation collected from pathway and interaction resources:
- Ar (Androgen receptor) regulates transcription of Eva1c [HTRIdb; PMID 20610535]